Organism: Hymenobacter glacialis. Proteins placed by automatic annotation (unreviewed entries).

Sub-pathway: IMP from hypoxanthine
Step 1 of 1: hypoxanthine phosphoribosyltransferase (EC 2.4.2.8). Genes: BEN48_16695 (A0A1G1SZC6)
  IMP + diphosphate = hypoxanthine + 5-phospho-alpha-D-ribose 1-diphosphate [RHEA:17973]
  GMP + diphosphate = guanine + 5-phospho-alpha-D-ribose 1-diphosphate [RHEA:25424]

Pathway: IMP biosynthesis via salvage pathway (purine metabolism) in Hymenobacter glacialis.
